Tight junction - Sphaerodactylus townsendi (Townsend's least gecko)
KEGG pathway stow04530
Organism: Sphaerodactylus townsendi (Townsend's least gecko) (Eukaryotes > Animals > Reptiles > Squamata)
Derived from the reference map by orthology, which does not show that the pathway is active here.
Class: Cellular Processes > Cellular community - eukaryotes

[Interactions and regulation (reference wiring, genes placed by orthology)]
  CRB3 binds PARD6B/PARD6G/PARD6A and PALS1.
  PARD6B/PARD6G/PARD6A binds PALS1 and PRKCI/PRKCZ.
  PRKCI/PRKCZ binds AMOT/AMOTL1/AMOTL2.
  PRKCI/PRKCZ activates PARD3 and LLGL2/LLGL1 by phosphorylation.
  AMOT/AMOTL1/AMOTL2 inhibits ARHGAP17.
  ARHGAP17 inhibits CDC42 and RAC1.
  PARD3 inhibits TIAM1.
  TIAM1 activates RAC1.
  LLGL2/LLGL1 binds DLG1 and SCRIB.
  PALS1 binds PATJ and MPDZ.
  PATJ binds AMOT/AMOTL1/AMOTL2.
  MPDZ binds AMOT/AMOTL1/AMOTL2.
  CDC42 activates PARD6B/PARD6G/PARD6A.
  PPP2CB group (PPP2CB, PPP2R1A, PPP2R2B, PPP2R2D, PPP2R2C, PPP2R2A, 125428416 [PPP2C]) inhibits PRKCI/PRKCZ by dephosphorylation.
  NF2/125445523 [NF2] inhibits AMOT/AMOTL1/AMOTL2.
  CLDN20 group (CLDN20, CLDN10, CLDN14, CLDN23, CLDN1, CLDN18, CLDN11, CLDN12, CLDN25, CLDN2, CLDN5, CLDN15, CLDN7, CLDN3, CLDN16, CLDN19, CLDN4, 125431303 [CLDN], 125431304 [CLDN], 125437794 [CLDN], 125439977 [CLDN], 125444889 [CLDN], 125444890 [CLDN], 125445762 [CLDN], 125445917 [CLDN]) binds CLDN20 group.
  CLDN20 group binds TJP3, PARD3 and TJP1.
  TJP3 binds PATJ.
  TJP1 binds TJAP1.
  TJAP1 binds DLG3.
  TJP1 binds CGN and CGNL1.
  CGN activates GATA4.
  CGN inhibits ARHGEF2.
  ARHGEF2 activates RHOA/125429442 [RHOA].
  RHOA/125429442 [RHOA] activates GATA4.
  GATA4 induces expression of CLDN20 group.
  CGNL1 inhibits ARHGEF2.
  OCLN/125432304 [OCLN] binds OCLN/125432304 [OCLN].
  OCLN/125432304 [OCLN] binds PARD3 and TJP1.
  F11R/JAM2/JAM3 binds F11R/JAM2/JAM3.
  F11R/JAM2/JAM3 binds PARD3 and TJP1.
  125431082 [BVES] binds 125431082 [BVES].
  125431082 [BVES] binds TJP1.
  NEDD4/NEDD4L ubiquitinates DLG3.
  MARVELD3/125439156 [MARVELD3] binds MARVELD3/125439156 [MARVELD3].
  MARVELD3/125439156 [MARVELD3] inhibits MAP3K1.
  MAP3K1 activates MAPK8/125427657 [JNK]/125440222 [JNK] by phosphorylation.
  MAPK8/125427657 [JNK]/125440222 [JNK] activates JUN by phosphorylation.
  CFTR binds TJP1 and NHERF1.
  NHERF1 binds EZR/RDX/MSN.
  EZR/RDX/MSN binds ACTG1 group (ACTG1, ACTB, 125424584 [ACTB_G1], 125432758 [ACTB_G1], 125437841 [ACTB_G1], 125437843 [ACTB_G1]).
  HSPA4 inhibits TJP1.
  SYMPK activates CCND1.
  SYMPK induces expression of PCNA.
  SYMPK represses expression of ERBB2 and RUNX1.
  Calcium cation activates MAP3K5.
  MAP3K5 activates MAP2K7.
  MAP2K7 activates MAPK8/125427657 [JNK]/125440222 [JNK].
  MAPK8/125427657 [JNK]/125440222 [JNK] activates SRC.
  SRC activates TJP1 and OCLN/125432304 [OCLN] by phosphorylation.
  PRKCE activates EZR/RDX/MSN by phosphorylation.
  TJP1 binds CTTN/125434937 [CTTN] and VASP.
  CTTN/125434937 [CTTN] binds ACTR2 group (ACTR2, ACTR3, ACTR3B, ARPC5, ARPC5L, ARPC4, ARPC3, ARPC1A, ARPC1B, ARPC2, 125443377 [ACTR2]), ACTG1 group and WHAMM/WAS.
  PPP2CB group inhibits OCLN/125432304 [OCLN] by dephosphorylation.
  The complex of ACTR2 group + ACTG1 group + WHAMM/WAS binds ACTR2 group.
  RHOA/125429442 [RHOA] activates ROCK1/ROCK2.
  PARD3 activates PATJ.
  RAB13 inhibits PRKACA/PRKACB.
  PRKACA/PRKACB activates VASP by phosphorylation.
  IGSF5 binds IGSF5.
  IGSF5 binds MAGI1.
  MAGI1 binds SYNPO and ACTN1.
  ACTN1 binds MICALL2.
  MICALL2 binds RAB13.
  PRKCI/PRKCZ inhibits EPB41L4B by phosphorylation.
  PRKCI/PRKCZ binds PARD6B/PARD6G/PARD6A.
  PRKCI/PRKCZ activates STK11 by phosphorylation.
  STK11 activates PRKAA2 group (PRKAA2, PRKAA1, PRKAB2, PRKAB1, PRKAG1, PRKAG2, 125426530 [PRKAG]) by phosphorylation.
  ACTG1 group binds SYNPO and ACTN1.
  MARVELD2/125433587 [MARVELD2] binds MARVELD2/125433587 [MARVELD2].
  MARVELD2/125433587 [MARVELD2] binds TJP1 and 125427490 [TUBA] group (125427490 [TUBA], 125427491 [TUBA], 125428396 [TUBA], 125429193 [TUBA], 125433042 [TUBA], 125434789 [TUBA], 125434843 [TUBA], 125435125 [TUBA], 125437792 [TUBA]).
  125427490 [TUBA] group activates CDC42.
  CDC42 activates WHAMM/WAS.
  WHAMM/WAS binds ACTR2 group and ACTG1 group.
  ACTR2 group binds ACTG1 group.
  TJP1 binds 125427490 [TUBA] group.
  F11R binds F11R.
  F11R binds AFDN.
  AFDN binds TJP1/TJP2 and RAP1A.
  RAP1A indirectly activates ITGB1.
  TJP1/TJP2 binds RAPGEF2.
  RAPGEF2 activates RAP2C.
  RAP2C inhibits RHOA/125429442 [RHOA].
  F11R binds RAPGEF6 and TJP1/TJP2.
  RAPGEF6 activates RAP1A.

[Genes]
  PPP2R1A (125434632): serine\/threonine-protein phosphatase 2A 65 kDa regulatory subunit A alpha isoform [K03456]
  PARD3 (125440786): partitioning defective protein 3 [K04237]
  PRKACA (125428187): LOW QUALITY PROTEIN: cAMP-dependent protein kinase catalytic subunit alpha [K04345; EC 2.7.11.11]
  PRKACB (125432825): cAMP-dependent protein kinase catalytic subunit beta isoform X1 [K04345; EC 2.7.11.11]
  RAP1A (125433058): ras-related protein Rap-1A [K04353]
  PPP2R2B (125428082): serine\/threonine-protein phosphatase 2A 55 kDa regulatory subunit B beta isoform isoform X1 [K04354]
  PPP2R2D (125437757): serine\/threonine-protein phosphatase 2A 55 kDa regulatory subunit B delta isoform isoform X1 [K04354]
  PPP2R2C (125440339): protein phosphatase 2, regulatory subunit B, gamma isoform X1 [K04354]
  PPP2R2A (125442296): serine\/threonine-protein phosphatase 2A 55 kDa regulatory subunit B alpha isoform isoform X1 [K04354]
  125428416: serine/threonine-protein phosphatase 2A catalytic subunit alpha isoform isoform X1 [K04382; EC 3.1.3.16]
  PPP2CB (125437293): serine/threonine-protein phosphatase 2A catalytic subunit beta isoform [K04382; EC 3.1.3.16]
  RAC1 (125430903): ras-related C3 botulinum toxin substrate 1 [K04392]
  CDC42 (125445651): cell division control protein 42 homolog isoform X1 [K04393]
  MAP3K1 (125436396): mitogen-activated protein kinase kinase kinase 1 [K04416; EC 2.7.11.25]
  MAP3K5 (125429099): mitogen-activated protein kinase kinase kinase 5 isoform X1 [K04426; EC 2.7.11.25]
  MAP2K7 (125428306): dual specificity mitogen-activated protein kinase kinase 7 isoform X1 [K04431; EC 2.7.12.2]
  125427657: mitogen-activated protein kinase 9 isoform X1 [K04440; EC 2.7.11.24]
  MAPK8 (125437878): mitogen-activated protein kinase 8 isoform X1 [K04440; EC 2.7.11.24]
  125440222: mitogen-activated protein kinase 10 isoform X1 [K04440; EC 2.7.11.24]
  JUN (125433193): transcription factor Jun [K04448]
  CCND1 (125426154): G1/S-specific cyclin-D1 [K04503]
  RHOA (125429059): transforming protein RhoA [K04513]
  125429442: transforming protein RhoA-like [K04513]
  ROCK1 (125438730): rho-associated protein kinase 1 isoform X1 [K04514; EC 2.7.11.39]
  PCNA (125442250): proliferating cell nuclear antigen [K04802]
  CACNA1D (125429860): voltage-dependent L-type calcium channel subunit alpha-1D isoform X1 [K04851]
  CFTR (125434845): cystic fibrosis transmembrane conductance regulator [K05031; EC 5.6.1.6]
  ERBB2 (125444708): receptor tyrosine-protein kinase erbB-2 isoform X1 [K05083; EC 2.7.10.1]
  MAGI1 (125428380): atrophin-1 interacting protein 3 (BAI1-associated protein 1) [K05631]
  125424584: actin, clone 302-like [K05692]
  ACTG1 (125429156): actin, cytoplasmic 2 [K05692]
  ACTB (125431726): actin, cytoplasmic 1 [K05692]
  125432758: actin-like [K05692]
  125437841: actin, clone 302-like [K05692]
  125437843: actin, clone 302-like [K05692]
  ACTN1 (125426045): alpha-actinin-1 isoform X1 [K05699]
  TJP1 (125446163): tight junction protein 1 [K05701]
  AFDN (125427647): afadin [K05702]
  SRC (125432635): proto-oncogene tyrosine-protein kinase Src isoform X1 [K05704; EC 2.7.10.2]
  ITGB1 (125440489): integrin beta-1 [K05719]
  TIAM1 (125430698): T-lymphoma invasion and metastasis-inducing protein 1 [K05731]
  WAS (125429437): Wiskott-Aldrich syndrome protein [K05747]
  ARPC5 (125425045): actin-related protein 2/3 complex subunit 5 [K05754]
  ARPC5L (125441908): actin-related protein 2/3 complex subunit 5-like protein [K05754]
  ARPC4 (125428484): actin-related protein 2/3 complex subunit 4 [K05755]
  ARPC3 (125442499): actin-related protein 2/3 complex subunit 3 [K05756]
  ARPC1A (125430835): actin-related protein 2/3 complex subunit 1A [K05757]
  ARPC1B (125430836): actin-related protein 2/3 complex subunit 1B [K05757]
  ARPC2 (125426631): actin-related protein 2/3 complex subunit 2 [K05758]
  RDX (125430745): radixin [K05762]
  MSN (125425321): moesin [K05763]
  PRKCI (125437920): protein kinase C iota type [K06069; EC 2.7.11.13]
  CLDN20 (125428402): claudin [K06087]
  125431303: claudin [K06087]
  125431304: claudin [K06087]
  CLDN10 (125431783): claudin [K06087]
  CLDN14 (125432221): claudin [K06087]
  CLDN23 (125436761): claudin [K06087]
  125437794: claudin [K06087]
  CLDN1 (125438204): claudin [K06087]
  CLDN18 (125438391): claudin [K06087]
  CLDN11 (125438640): claudin [K06087]
  125439977: claudin [K06087]
  CLDN12 (125441120): claudin [K06087]
  CLDN25 (125442052): claudin [K06087]
  CLDN2 (125442964): claudin [K06087]
  CLDN5 (125443106): claudin [K06087]
  CLDN15 (125443994): claudin [K06087]
  125444889: claudin [K06087]
  125444890: claudin [K06087]
  CLDN7 (125445241): claudin [K06087]
  CLDN3 (125445429): claudin [K06087]
  125445762: claudin [K06087]
  CLDN16 (125445763): claudin [K06087]
  CLDN19 (125445786): claudin [K06087]
  125445917: claudin [K06087]
  CLDN4 (125445918): claudin [K06087]
  125432304: occludin [K06088]
  OCLN (125437182): occludin [K06088]
  F11R (125436970): junctional adhesion molecule 1 [K06089]
  CRB3 (125428149): crumbs 3 [K06090]
  PALS1 (125425995): MAGUK p55 subfamily member 5 [K06091]
  PATJ (125432514): InaD-like protein [K06092]
  PARD6B (125433690): partitioning defective 6 homolog beta [K06093]
  PARD6G (125439331): partitioning defective 6 homolog gamma [K06093]
  PARD6A (125443233): partitioning defective 6 homolog alpha isoform X1 [K06093]
  LLGL2 (125429460): lethal(2) giant larvae protein [K06094]
  LLGL1 (125432081): lethal(2) giant larvae protein [K06094]
  MPDZ (125436039): multiple PDZ domain protein [K06095]
  TJP3 (125433281): tight junction protein 3 [K06097]
  TJP2 (125436282): tight junction protein 2 [K06098]
  SYMPK (125435547): symplekin [K06100]
  CGN (125440915): cingulin [K06102]
  AMOTL1 (125431513): angiomotin like [K06104]
  AMOTL2 (125438001): angiomotin like [K06104]
  TJAP1 (125425913): tight junction protein 4 [K06105]
  CTTN (125425700): cortactin [K06106]
  125434937: cortactin [K06106]
  RAB13 (125440481): Ras-related protein Rab-13 [K06109]
  VASP (125434237): vasodilator-stimulated phosphoprotein isoform X1 [K06274]
  JAM2 (125430568): junctional adhesion molecule 2 [K06735]
  JAM3 (125441851): junctional adhesion molecule 3 [K06785]
  IGSF5 (125431581): junctional adhesion molecule 4 [K06786]
  PRKAA2 (125432803): LOW QUALITY PROTEIN: 5'-AMP-activated protein kinase catalytic subunit alpha-2 [K07198; EC 2.7.11.31]
  PRKAA1 (125436509): 5'-AMP-activated protein kinase catalytic subunit alpha-1 [K07198; EC 2.7.11.31]
  PRKAB2 (125434038): 5'-AMP-activated protein kinase subunit beta-2 isoform X1 [K07199]
  PRKAB1 (125443170): 5'-AMP-activated protein kinase subunit beta-1 [K07199]
  125426530: 5'-AMP-activated protein kinase subunit gamma-1-like [K07200]
  PRKAG1 (125428996): 5'-AMP-activated protein kinase subunit gamma-1 [K07200]
  PRKAG2 (125440506): 5'-AMP-activated protein kinase subunit gamma-2 isoform X1 [K07200]
  STK11 (125432462): serine/threonine-protein kinase STK11 [K07298; EC 2.7.11.1]
  125427490: tubulin alpha-1D chain [K07374]
  125427491: tubulin alpha-4A chain isoform X1 [K07374]
  125428396: tubulin alpha-1C chain [K07374]
  125429193: tubulin alpha-1A chain-like [K07374]
  125433042: tubulin alpha-8 chain [K07374]
  125434789: tubulin alpha-8 chain [K07374]
  125434843: tubulin alpha-3 chain [K07374]
  125435125: tubulin alpha-3 chain-like [K07374]
  125437792: tubulin alpha-3 chain isoform X1 [K07374]
  RAP2C (125442769): Ras-related protein Rap-2C [K07839]
  EZR (125428204): ezrin [K08007]
  RAPGEF2 (125439983): Rap guanine nucleotide exchange factor 2 [K08018]
  RAPGEF6 (125428432): Rap guanine nucleotide exchange factor 6 [K08020]
  RUNX1 (125431869): runt-related transcription factor 1 [K08367]
  GATA4 (125438557): GATA-binding protein 4 [K09183]
  HSPA4 (125428280): heat shock 70kDa protein 4 [K09489]
  MYH10 (125429783): myosin-10 isoform X1 [K10352]
  MYH11 (125431086): myosin-11 isoform X1 [K10352]
  MYH9 (125434387): myosin-9 isoform X1 [K10352]
  125444590: myosin-10-like isoform X1 [K10352]
  NEDD4 (125424697): E3 ubiquitin-protein ligase NEDD4 [K10591; EC 2.3.2.26]
  DLG1 (125437662): disks large homolog 1 isoform X1 [K12076]
  125428507: myosin light polypeptide 6 isoform X1 [K12751]
  125430098: myosin light polypeptide 6-like [K12751]
  MYL9 (125433639): myosin regulatory light polypeptide 9 [K12755]
  125438809: myosin regulatory light chain 2, smooth muscle minor isoform isoform X1 [K12757]
  ARHGEF2 (125442421): Rho guanine nucleotide exchange factor 2 [K12791]
  NEDD4L (125436500): E3 ubiquitin-protein ligase NEDD4-like isoform X1 [K13305; EC 2.3.2.26]
  NHERF1 (125428239): Na(+)/H(+) exchange regulatory cofactor NHE-RF1 [K13365]
  SCRIB (125425123): protein scribble [K16175]
  NF2 (125442593): merlin [K16684]
  125445523: merlin [K16684]
  AMOT (125425371): angiomotin [K16819]
  ACTR2 (125435357): actin-related protein 2 [K17260]
  125443377: actin-related protein 2-B-like [K17260]
  125433587: MARVEL domain-containing protein 2 [K17291]
  MARVELD2 (125437158): MARVEL domain-containing protein 2 [K17291]
  ROCK2 (125433814): rho-associated protein kinase 2 [K17388; EC 2.7.11.39]
  PRKCE (125425192): protein kinase C epsilon type isoform X1 [K18050; EC 2.7.11.13]
  ACTR3 (125426088): actin-related protein 3 [K18584]
  ACTR3B (125441145): actin-related protein 3B isoform X1 [K18584]
  PRKCZ (125445667): protein kinase C zeta type isoform X1 [K18952; EC 2.7.11.13]
  WHAMM (125424719): WASP homolog-associated protein with actin, membranes and microtubules [K20479]
  ARHGAP17 (125432171): Rho GTPase-activating protein 17 [K20638]
  MICALL2 (125431014): MICAL-like protein 2 [K21068]
  DLG3 (125442640): discs large protein 3 [K21098]
  125439156: MARVEL domain-containing protein 3-like isoform X1 [K21099]
  MARVELD3 (125443310): MARVEL domain-containing protein 3 [K21099]
  125431082: blood vessel epicardial substance [K21108]
  CGNL1 (125424514): cingulin-like protein 1 [K21110]
  EPB41L4B (125440971): band 4.1-like protein 4B [K21111]
  SYNPO (125429038): synaptopodin [K21112]
